Organism: Galbula dea. Proteins placed by automatic annotation (unreviewed entries).

Member. Genes: Inpp4b_0 (GALDEA_R05136, A0A7K9SHT3)
  1D-myo-inositol 3,4-bisphosphate + H2O = 1D-myo-inositol 3-phosphate + phosphate [RHEA:43388]
Member. Genes: Inpp4a (GALDEA_R12835, A0A7K9T2N6)
  1D-myo-inositol 1,3,4-trisphosphate + H2O = 1D-myo-inositol 1,3-bisphosphate + phosphate [RHEA:43392]
  1D-myo-inositol 3,4-bisphosphate + H2O = 1D-myo-inositol 3-phosphate + phosphate [RHEA:43388]

Pathway: phosphatidylinositol signaling pathway (signal transduction) in Galbula dea.
